Organism: Marchantia polymorpha
Source: MapMan bin assignment (MapMan store resource 538)

Genes assigned to this bin (1):
- mapoly0058s0015

MapMan bin: Nutrient uptake > transition metal homeostasis > metallochaperone activities > copper chaperone (ATX/CCH)
Identifier: 25.4.3.1
Parent bin: Nutrient uptake > transition metal homeostasis > metallochaperone activities
